Organism: Oryza alta
Source: MapMan bin assignment (PLAZA 5.0)

Genes assigned to this bin (2):
- GWHGAZTO002310
- GWHGAZTO054752

MapMan bin: Amino acid metabolism > degradation > branched-chain amino acid > branched-chain alpha-keto acid dehydrogenase complex > lipoamide acyltransferase component E2
Identifier: 4.2.7.2.2
Parent bin: Amino acid metabolism > degradation > branched-chain amino acid > branched-chain alpha-keto acid dehydrogenase complex
